MapMan bin: Coenzyme metabolism > iron-sulfur cluster assembly machinery > cytosolic CIA system > assembly phase > electron donor complex
Species: Elaeis guineensis
Database: MapMan bin assignment (PLAZA 5.0)
Identifier: 7.11.3.1.1
Parent bin: Coenzyme metabolism > iron-sulfur cluster assembly machinery > cytosolic CIA system > assembly phase
Child terms with annotated genes: Coenzyme metabolism > iron-sulfur cluster assembly machinery > cytosolic CIA system > assembly phase > electron donor complex > component DRE2 (3); Coenzyme metabolism > iron-sulfur cluster assembly machinery > cytosolic CIA system > assembly phase > electron donor complex > component TAH18 (1)

Coenzyme metabolism > iron-sulfur cluster assembly machinery > cytosolic CIA system > assembly phase > electron donor complex > component DRE2 (3):
- p5.00_sc00017_p0079
- p5.00_sc00103_p0047
- p5.00_sc16362_p0001

Coenzyme metabolism > iron-sulfur cluster assembly machinery > cytosolic CIA system > assembly phase > electron donor complex > component TAH18 (1):
p5.00_sc00018_p0042
